# Selenocompound metabolism - Debaryomyces hansenii
KEGG pathway dha00450
Organism: Debaryomyces hansenii (Eukaryotes > Fungi > Ascomycetes > Pichiomycetes)
The steps and any description are KEGG's general ones. This genome's genes are matched to them by orthology.
Class: Metabolism > Metabolism of other amino acids

Reactions
Selenate => Adenylyl selenate. ATP + Selenate <=> Diphosphate + Adenylyl selenate (R04929, EC 2.7.7.4). Catalysed by sulfate adenylyltransferase: DEHA2D06138g.
Se-Methyl-L-selenocysteine => Methaneselenol. Se-Methyl-L-selenocysteine + H2O <=> Pyruvate + Ammonia + Methaneselenol (R09366, EC 4.4.1.1). Catalysed by cystathionine gamma-lyase: DEHA2C15686g.
L-Selenocysteine => L-Selenocystathionine. O-Phosphorylhomoserine + L-Selenocysteine <=> L-Selenocystathionine + Orthophosphate (R04944, EC 2.5.1.48). Catalysed by cystathionine gamma-synthase: DEHA2D09350g.
L-Selenocystathionine => Selenohomocysteine. L-Selenocystathionine + H2O <=> Selenohomocysteine + Ammonia + Pyruvate (R04941, EC 4.4.1.13). Catalysed by cysteine-S-conjugate beta-lyase: DEHA2A06798g.
Selenohomocysteine => L-Selenomethionine. Selenohomocysteine + 5-Methyltetrahydropteroyltri-L-glutamate <=> L-Selenomethionine + Tetrahydropteroyltri-L-glutamate (R09365, EC 2.1.1.14). Catalysed by 5-methyltetrahydropteroyltriglutamate--homocysteine methyltransferase: DEHA2A07414g.
L-Selenomethionine => Methaneselenol. L-Selenomethionine + H2O <=> Methaneselenol + Ammonia + 2-Oxobutanoate (R04770, EC 4.4.1.1). Catalysed by cystathionine gamma-lyase: DEHA2C15686g.
L-Selenomethionine => Selenomethionyl-tRNA(Met). ATP + L-Selenomethionine + tRNA(Met) <=> AMP + Diphosphate + Selenomethionyl-tRNA(Met) (R04773, EC 6.1.1.10). Catalysed by methionyl-tRNA synthetase: DEHA2G20130g, DEHA2G20262g.
L-Selenocysteine => L-Selenocystathionine. O-Succinyl-L-homoserine + L-Selenocysteine <=> L-Selenocystathionine + Succinate (R04946, EC 2.5.1.48). Catalysed by cystathionine gamma-synthase: DEHA2D09350g.
Selenite => Hydrogen selenide. Hydrogen selenide + 3 NADP+ + 3 H2O <=> Selenite + 3 NADPH + 5 H+ (R03596, EC 1.8.1.9). Catalysed by thioredoxin reductase (NADPH): DEHA2G08096g.
Methylselenic acid => Methaneselenol. 2 NADPH + 2 H+ + Methylselenic acid <=> 2 NADP+ + 2 H2O + Methaneselenol (R09372, EC 1.8.1.9). Catalysed by thioredoxin reductase (NADPH): DEHA2G08096g.
